Penicillin and cephalosporin biosynthesis - Trichosporon asahii var. asahii
KEGG pathway tasa00311
Organism: Trichosporon asahii var. asahii (Eukaryotes > Fungi > Basidiomycetes > Tremellomycetes)
Genes are placed on KEGG's reference pathway by orthology. The organism may not use every step.
Class: Metabolism > Biosynthesis of other secondary metabolites

Penicillins (Penams) and cephalosporins (cephems) are beta-lactam antibiotics containing 6-aminopenicillanate (6-APA) and 7-aminocephalosporanate (7-ACA) nuclei, respectively. 6-APA and 7-ACA are key intermediates for a variety of semisynthetic penicillin and cephalosporin derivatives. Penicillins are produced only by fungi, while cephalosporins (including cephamycins) are produced by fungi and bacteria. Both antibiotics are synthesized from L-2-aminoadipate, L-cysteine and L-valine through a common pathway. It starts with the condensation of these three amino acids by the non-ribosomal peptide synthetase to form the tripeptide delta-(L-2-aminoadipyl)-L-cysteinyl-D-valine (ACV). The linear ACV tripeptide is then converted to bicyclic isopenicillin N by isopenicillin N synthase, in which the beta-lactam ring is formed. Isopenicillin N is the branch point of penicillin and cephalosporin pathways.

Reactions:
Cephalosporin C => (7R)-7-(5-Carboxy-5-oxopentanoyl)aminocephalosporinate. Cephalosporin C + H2O + Oxygen <=> (7R)-7-(5-Carboxy-5-oxopentanoyl)aminocephalosporinate + Ammonia + Hydrogen peroxide (R07400, EC 1.4.3.3). Catalysed by D-amino-acid oxidase: A1Q1_01063, A1Q1_03993.

Other genes on the map:
A1Q1_07542: isopenicillin N acyltransferase [K19200]

Compounds on the reference map, across all species:
L-Cysteine; L-Valine; Penicillin; Cephalosporin C; L-2-Aminoadipate; 6-Aminopenicillanate; Deacetylcephalosporin C; (7R)-7-(5-Carboxy-5-oxopentanoyl)aminocephalosporinate; delta-(L-2-Aminoadipyl)-L-cysteinyl-D-valine; Isopenicillin N; Penicillin N; Deacetoxycephalosporin C; Cephamycin C; Penicilloic acid; O-Carbamoyl-deacetylcephalosporin C; 7a-Hydroxy-O-carbamoyl-deacetylcephalosporin C; 7-Aminocephalosporanic acid; (7R)-7-(4-Carboxybutanamido)cephalosporanate

Related pathways:
Lysine degradation
